Organism: Panicum hallii
Source: MapMan bin assignment (PLAZA 5.0)

Assembly platform component TRA1 (1):
Pahal.2G468700

Component ADA1 (5):
Pahal.7G322000, Pahal.3G476200, Pahal.7G081400, Pahal.9G077200, Pahal.1G231100

Component SPT20/ADA5 (2):
Pahal.5G329400, Pahal.9G292500

Component HAF/TAF1 (1):
Pahal.4G068600

Component SPT3/TAF13 (1):
Pahal.5G342800

MapMan bin: RNA biosynthesis > RNA polymerase II-dependent transcription > transcription co-activation > SAGA complex > SPT recruitment module
Identifier: 15.3.4.3.3
Parent bin: RNA biosynthesis > RNA polymerase II-dependent transcription > transcription co-activation > SAGA complex
Child terms with annotated genes: RNA biosynthesis > RNA polymerase II-dependent transcription > transcription co-activation > SAGA complex > SPT recruitment module > assembly platform component TRA1 (1); RNA biosynthesis > RNA polymerase II-dependent transcription > transcription co-activation > SAGA complex > SPT recruitment module > component ADA1 (5); RNA biosynthesis > RNA polymerase II-dependent transcription > transcription co-activation > SAGA complex > SPT recruitment module > component SPT20/ADA5 (2); RNA biosynthesis > RNA polymerase II-dependent transcription > transcription co-activation > SAGA complex > SPT recruitment module > component HAF/TAF1 (1); RNA biosynthesis > RNA polymerase II-dependent transcription > transcription co-activation > SAGA complex > SPT recruitment module > component SPT3/TAF13 (1)
